Cell cycle organisation > cytokinesis > preprophase microtubule organization > TON1-TRM-PP2A (TTP) preprophase band formation complex > PP2A-phosphatase regulatory component TON2/FASS
Phyllostachys edulis, MapMan bin assignment (PLAZA 5.0)

Identifier: 13.4.1.2.5
Parent bin: Cell cycle organisation > cytokinesis > preprophase microtubule organization > TON1-TRM-PP2A (TTP) preprophase band formation complex

Genes assigned to this bin (3):
- PH02Gene42204
- PH02Gene30109
- PH02Gene41040
